DTTP biosynthesis in Aliidiomarina haloalkalitolerans

Class: Pyrimidine metabolism. Proteins placed by automatic annotation (unreviewed entries).

Member: thymidylate synthase (EC 2.1.1.45). Genes: thyA (CWE06_08550, A0A432VT63)
  dUMP + (6R)-5,10-methylene-5,6,7,8-tetrahydrofolate = 7,8-dihydrofolate + dTMP [RHEA:12104]
